EMBL GEMs Mesorhizobium alhagi CCNWXJ12 2: Nucleotide Metabolism
Organism: Mesorhizobium alhagi CCNWXJ12 2
3 reactions and 3 genes.
The model file names no subsystems; reactions are grouped by the subsystem or pathway that their identifiers have in BiGG, VMH, KEGG or MetaCyc, so a group may be only a fragment of its pathway.

1. Adenylate kinase (Inorganic triphosphate) (ADK2), EC 2.7.4.3
   AMP + Inorganic triphosphate ⇌ ADP + Diphosphate  (cytosol)
   Genes: WP_008837734.1

2. CTP synthase  NH3 (CTPS1), EC 6.3.4.2
   ATP + Ammonium + UTP → ADP + CTP + 2 H+ + Phosphate  (cytosol)
   Genes: WP_085983998.1

3. 5-Methylcytosine aminohydrolase (MCSNAH), EC 3.5.4.1
   H+ + H2O + 5-Methylcytosine ⇌ Ammonium + Thymine  (cytosol)
   Genes: WP_008837568.1